Pathway: Benzoate degradation - Vibrio alfacsensis
KEGG pathway vaf00362
Organism: Vibrio alfacsensis (Prokaryotes > Bacteria > other Gammaproteobacteria > Vibrio)
Projected from a reference pathway through KEGG orthologs, so not all of it need apply to this organism.
Class: Metabolism > Xenobiotics biodegradation and metabolism

## Reactions
- 2-Hydroxycyclohexane-1-carbonyl-CoA => 2-Oxocyclohexane-1-carbonyl-CoA. 2-Hydroxycyclohexane-1-carbonyl-CoA + NAD+ <=> 2-Oxocyclohexane-1-carbonyl-CoA + NADH + H+ (R05582, EC 1.1.1.-). Catalysed by 2-hydroxycyclohexanecarboxyl-CoA dehydrogenase: D1115_23220.
- Cyclohexane-1-carboxylate => trans-4-Hydroxycyclohexanecarboxylate. Cyclohexane-1-carboxylate + 2 Reduced ferredoxin + Oxygen + 2 H+ <=> trans-4-Hydroxycyclohexanecarboxylate + 2 Oxidized ferredoxin + H2O (R13327, EC 1.14.15.40). Catalysed by ferredoxin, 2Fe-2S: fdx (D1115_12320).
- 2-Hydroxy-2,4-pentadienoate => 4-Hydroxy-2-oxopentanoate. 2-Hydroxy-2,4-pentadienoate + H2O <=> 4-Hydroxy-2-oxopentanoate (R02601, EC 4.2.1.80). Catalysed by 2-oxopent-4-enoate/cis-2-oxohex-4-enoate hydratase: D1115_22450.
- 4-Hydroxy-2-oxopentanoate => Acetaldehyde + Pyruvate. Acetaldehyde + Pyruvate <=> 4-Hydroxy-2-oxopentanoate (R00750, EC 4.1.3.39). Catalysed by 4-hydroxy-2-oxovalerate/4-hydroxy-2-oxohexanoate aldolase: dmpG (D1115_22440).
- Acetaldehyde <=> Acetyl-CoA. Acetaldehyde + CoA + NAD+ <=> Acetyl-CoA + NADH + H+ (R00228, EC 1.2.1.10). Catalysed by acetaldehyde/propanal dehydrogenase: D1115_22445.
- 3-Oxoadipyl-CoA => Succinyl-CoA + Acetyl-CoA. Succinyl-CoA + Acetyl-CoA <=> CoA + 3-Oxoadipyl-CoA (R00829, EC 2.3.1.16). Catalysed by acetyl-CoA acyltransferase: fadA (D1115_00130), D1115_22700, D1115_23190.
- 3-Hydroxypimeloyl-CoA => 3-Oxopimeloyl-CoA. 3-Hydroxypimeloyl-CoA + NAD+ <=> 3-Oxopimeloyl-CoA + NADH + H+ (R05305, EC 1.1.1.35). Catalysed by 3-hydroxyacyl-CoA dehydrogenase / enoyl-CoA hydratase / 3-hydroxybutyryl-CoA epimerase: fadJ (D1115_04575); 3-hydroxyacyl-CoA dehydrogenase / enoyl-CoA hydratase / 3-hydroxybutyryl-CoA epimerase / enoyl-CoA isomerase: fadB (D1115_00135).
- 3-Oxopimeloyl-CoA => Glutaryl-CoA. 3-Oxopimeloyl-CoA + CoA <=> Glutaryl-CoA + Acetyl-CoA (R05586, EC 2.3.1.16). Catalysed by acetyl-CoA acyltransferase: fadA, D1115_22700, D1115_23190.
- Crotonoyl-CoA => (S)-3-Hydroxybutanoyl-CoA. (S)-3-Hydroxybutanoyl-CoA <=> Crotonoyl-CoA + H2O (R03026, EC 4.2.1.17). Catalysed by enoyl-CoA hydratase: D1115_22790; 3-hydroxyacyl-CoA dehydrogenase / enoyl-CoA hydratase / 3-hydroxybutyryl-CoA epimerase: fadJ; 3-hydroxyacyl-CoA dehydrogenase / enoyl-CoA hydratase / 3-hydroxybutyryl-CoA epimerase / enoyl-CoA isomerase: fadB.
- Acetoacetyl-CoA => Acetyl-CoA. 2 Acetyl-CoA <=> CoA + Acetoacetyl-CoA (R00238, EC 2.3.1.16, 2.3.1.9). Catalysed by acetyl-CoA C-acetyltransferase: D1115_22700, D1115_23190, D1115_20275; acetyl-CoA acyltransferase: fadA, D1115_22700, D1115_23190.
- Glutaconyl-1-CoA => Crotonoyl-CoA. Glutaconyl-1-CoA <=> Crotonoyl-CoA + CO2 (R03028, EC 1.3.8.6, 7.2.4.5). Catalysed by carboxybiotin decarboxylase: D1115_02935.
